Organism: Musa acuminata
Source: MapMan bin assignment (PLAZA 5.0)

Genes assigned to this bin (1):
- Ma07_g10570

MapMan bin: RNA processing > organelle machinery > pre-mRNA splicing > mitochondrial RNA splicing > splicing factor (ABO5)
Identifier: 16.11.4.2.3
Parent bin: RNA processing > organelle machinery > pre-mRNA splicing > mitochondrial RNA splicing
